Vitamin B2 metabolism in Alistipes timonensis ERR2221390
Subsystem of AGORA2 Alistipes timonensis ERR2221390, a genome-scale metabolic model of Alistipes timonensis ERR2221390, version 2.01. It holds 9 reactions and 10 genes.

1. 3,4-Dihydroxy-2-butanone-4-phosphate synthase, EC 4.1.99.12
   D-ribulose 5-phosphate(2-) → 3,4-dihydroxy-2-butanone 4-phosphate + Formate + H+  (cytosol)
   Genes: ERR2221390.contigs.RAST.CDS.3043 and ERR2221390.contigs.RAST.CDS.3043
   MetaNetX MNXR26412

2. riboflavin synthase, EC 2.5.1.9
   4-(1-D-Ribitylamino)-5-aminouracil + 3,4-dihydroxy-2-butanone 4-phosphate → 6,7-Dimethyl-8-(1-D-ribityl)lumazine + 2 H2O + phosphate  (cytosol)
   Genes: ERR2221390.contigs.RAST.CDS.763
   MetaNetX MNXR82301

3. riboflavin synthase, EC 2.5.1.9
   2 6,7-Dimethyl-8-(1-D-ribityl)lumazine → 4-(1-D-Ribitylamino)-5-aminouracil + Riboflavin  (cytosol)
   Genes: ERR2221390.contigs.RAST.CDS.959
   MetaNetX MNXR84099

4. Riboflavin Kinase, EC 2.7.1.26
   ATP + Riboflavin → ADP + FMN + H+  (cytosol)
   Genes: (ERR2221390.contigs.RAST.CDS.1125 or ERR2221390.contigs.RAST.CDS.1126 or ERR2221390.contigs.RAST.CDS.3161) and (ERR2221390.contigs.RAST.CDS.1125 or ERR2221390.contigs.RAST.CDS.1126 or ERR2221390.contigs.RAST.CDS.3161)
   KEGG R00549; MetaNetX MNXR103429

5. FMN Adenylyltransferase, EC 2.7.7.2
   ATP + FMN + H+ → FAD + Diphosphate  (cytosol)
   Genes: (ERR2221390.contigs.RAST.CDS.3161 or ERR2221390.contigs.RAST.CDS.1126 or ERR2221390.contigs.RAST.CDS.1125) and (ERR2221390.contigs.RAST.CDS.1125 or ERR2221390.contigs.RAST.CDS.1126 or ERR2221390.contigs.RAST.CDS.3161)
   Rhea 17240; KEGG R00161; MetaNetX MNXR95501

6. GTP cyclohydrolase II, EC 3.5.4.25
   GTP + 3 H2O → 2,5-Diamino-6-hydroxy-4-(5-phosphoribosylamino)-pyrimidine + Formate + 2 H+ + Diphosphate  (cytosol)
   Genes: ERR2221390.contigs.RAST.CDS.3043
   MetaNetX MNXR2835

7. diaminohydroxyphosphoribosylaminopyrimidine deaminase, EC 3.5.4.26
   2,5-Diamino-6-hydroxy-4-(5-phosphoribosylamino)-pyrimidine + H2O + H+ → 5-Amino-6-(5-phosphoribosylamino)uracil + Ammonium  (cytosol)
   Genes: ERR2221390.contigs.RAST.CDS.3136
   MetaNetX MNXR82287

8. GTP diphosphokinase, EC 2.7.6.5
   ATP + GTP → AMP + Guanosine 3-diphosphate 5-triphosphate + H+  (cytosol)
   Genes: ERR2221390.contigs.RAST.CDS.1924 or ERR2221390.contigs.RAST.CDS.2988
   MetaNetX MNXR69192

9. 5-Nucleotidase (dTMP), EC 3.1.3.35, 3.1.3.5, 3.1.3.89
   H2O + NMN → phosphate + N-Ribosylnicotinamide  (cytosol)
   Genes: ERR2221390.contigs.RAST.CDS.800
   MetaNetX MNXR15016